Pathway: Cornified envelope formation - Sinorhizobium garamanticum
KEGG pathway egi04382
Organism: Sinorhizobium garamanticum (Prokaryotes > Bacteria > Alphaproteobacteria > Sinorhizobium)
Derived from the reference map by orthology, which does not show that the pathway is active here.
Class: Organismal Systems > Development and regeneration

Genes:
- PZN02_001860: histidine ammonia-lyase [K01745; EC 4.3.1.3]
- PZN02_002447: aromatic amino acid lyase [K01745; EC 4.3.1.3]
- hutH (PZN02_004002): histidine ammonia-lyase [K01745; EC 4.3.1.3]
- PZN02_000617: ceramide glucosyltransferase [K29114; EC 2.4.1.-]
